# Sema5b
Organism: Mus musculus (translated from human by orthology)
Evidence: text mining, prediction, high-throughput screens or automatic expansion of pathway diagrams; not curated as such by hand
Identifier: Q60519
Protein name: Semaphorin-5B

Text-mined or predicted regulation:
Transcription factors without a cited paper, each regulates transcription of Sema5b: Bhlhe22, E2f6, Eomes, Grhl2, Klf9, Mbd2, Nanog, Smad4, Znf750 [ReMap, DoRothEA confidence D]; Cebpa, Epas1, Esr1, Fos, Foxa1, Gata3, Mitf, Prdm14, Stat1, Tfap2c [PAZAR, DoRothEA confidence D]; Ctcf [PAZAR, ReMap, DoRothEA confidence B]; Egr1 [HOCOMOCO, PAZAR, DoRothEA confidence C]